A KEGG organism pathway
Organism: Anser cygnoides (swan goose) (Eukaryotes > Animals > Birds > Anseriformes)
The steps and any description are KEGG's general ones. This genome's genes are matched to them by orthology.

Genes:
  PIKFYVE (106030055): 1-phosphatidylinositol 3-phosphate 5-kinase isoform X3 [K00921; EC 2.7.1.150]
  106029986: putative lysosomal acid lipase/cholesteryl ester hydrolase [K01052; EC 3.1.1.13]
  106030180: lipase member K-like isoform X1 [K01052; EC 3.1.1.13]
  106045158: lysosomal acid lipase/cholesteryl ester hydrolase-like [K01052; EC 3.1.1.13]
  PPT1 (106037878): palmitoyl-protein thioesterase 1 [K01074; EC 3.1.2.22]
  NAGPA (106046317): N-acetylglucosamine-1-phosphodiester alpha-N-acetylglucosaminidase [K01125; EC 3.1.4.45]
  GALNS (106046507): N-acetylgalactosamine-6-sulfatase [K01132; EC 3.1.6.4]
  ARSA (106048159): arylsulfatase A [K01134; EC 3.1.6.8]
  ARSB (106042122): arylsulfatase B [K01135; EC 3.1.6.12]
  IDS (106037727): iduronate 2-sulfatase [K01136; EC 3.1.6.13]
  GNS (106047200): N-acetylglucosamine-6-sulfatase [K01137; EC 3.1.6.14]
  DNASE2B (106034063): deoxyribonuclease-2-beta isoform X1 [K01158; EC 3.1.22.1]
  GLA (106037662): alpha-galactosidase A [K01189; EC 3.2.1.22]
  MANBA (106045320): beta-mannosidase [K01192; EC 3.2.1.25]
  GUSB (106041422): beta-glucuronidase isoform X2 [K01195; EC 3.2.1.31]
  HYAL2 (106042799): hyaluronidase-2 [K01197; EC 3.2.1.35]
  HYAL4 (106047618): LOW QUALITY PROTEIN: hyaluronidase-4 [K01197; EC 3.2.1.35]
  SPAM1 (106047621): hyaluronidase PH-20 [K01197; EC 3.2.1.35]
  106047623: hyaluronidase-1-like [K01197; EC 3.2.1.35]
  HYAL3 (125184000): hyaluronidase-3 [K01197; EC 3.2.1.35]
  HYAL1 (125184100): hyaluronidase-1 [K01197; EC 3.2.1.35]
  106048495: lysosomal acid glucosylceramidase-like isoform X1 [K01201; EC 3.2.1.45]
  106048496: lysosomal acid glucosylceramidase-like [K01201; EC 3.2.1.45]
  106048534: lysosomal acid glucosylceramidase [K01201; EC 3.2.1.45]
  GALC (106033531): galactocerebrosidase isoform X2 [K01202; EC 3.2.1.46]
  NAGA (106045224): alpha-N-acetylgalactosaminidase [K01204; EC 3.2.1.49]
  NAGLU (106047993): alpha-N-acetylglucosaminidase [K01205; EC 3.2.1.50]
  FUCA2 (106044262): plasma alpha-L-fucosidase [K01206; EC 3.2.1.51]
  IDUA (106040440): alpha-L-iduronidase isoform X1 [K01217; EC 3.2.1.76]
  CTSC (106034176): dipeptidyl peptidase 1 [K01275; EC 3.4.14.1]
  TPP1 (106049774): tripeptidyl-peptidase 1 [K01279; EC 3.4.14.9]
  106049561: mast cell protease 1A-like isoform X1 [K01319; EC 3.4.21.20]
  CTSB (106038130): cathepsin B [K01363; EC 3.4.22.1]
  106044971: procathepsin L-like isoform X2 [K01365; EC 3.4.22.15]
  CTSL (106045392): procathepsin L [K01365; EC 3.4.22.15]
  CTSH (106048660): pro-cathepsin H [K01366; EC 3.4.22.16]
  CTSS (106049275): cathepsin S [K01368; EC 3.4.22.27]
  LGMN (106036483): legumain [K01369; EC 3.4.22.34]
  CTSK (106049270): cathepsin K [K01371; EC 3.4.22.38]
  CTSO (106032363): cathepsin O [K01374; EC 3.4.22.42]
  CTSD (106042625): cathepsin D [K01379; EC 3.4.23.5]
  CTSE (106041279): cathepsin E [K01382; EC 3.4.23.34]
  106045567: cathepsin E-like [K01382; EC 3.4.23.34]
  AGA (106041734): N(4)-(beta-N-acetylglucosaminyl)-L-asparaginase [K01444; EC 3.5.1.26]
  SGSH (106046739): N-sulphoglucosamine sulphohydrolase isoform X1 [K01565; EC 3.10.1.1]
  ATP6V1H (106038423): V-type H+-transporting ATPase subunit H [K02144]
  ATP6V1A (106045723): V-type proton ATPase catalytic subunit A [K02145; EC 7.1.2.2]
  136788090: V-type proton ATPase catalytic subunit A-like [K02145; EC 7.1.2.2]
  ATP6V0D2 (106030550): V-type H+-transporting ATPase subunit d [K02146]
  ATP6V0D1 (106033177): V-type H+-transporting ATPase subunit d [K02146]
  ATP6V1B1 (106043177): V-type H+-transporting ATPase subunit B [K02147]
  ATP6V1B2 (106044427): V-type H+-transporting ATPase subunit B [K02147]
  ATP6V1C2 (106030722): V-type H+-transporting ATPase subunit C [K02148]
  ATP6V1C1 (106035316): V-type H+-transporting ATPase subunit C [K02148]
  ATP6V1D (106031682): V-type H+-transporting ATPase subunit D [K02149]
  ATP6V1E1 (106031039): V-type H+-transporting ATPase subunit E [K02150]
  ATP6V1F (136790585): V-type H+-transporting ATPase subunit F [K02151]
  ATP6V1G1 (106037155): V-type H+-transporting ATPase subunit G [K02152]
  ATP6V1G3 (125183155): V-type H+-transporting ATPase subunit G [K02152]
  ATP6V0E1 (106042749): V-type H+-transporting ATPase subunit e [K02153]
  ATP6V0E2 (125182401): V-type H+-transporting ATPase subunit e [K02153]
  ATP6V0A4 (106031020): V-type H+-transporting ATPase subunit a [K02154]
  ATP6V0A2 (106031422): V-type H+-transporting ATPase subunit a [K02154]
  ATP6V0A1 (106048007): V-type H+-transporting ATPase subunit a [K02154]
  TCIRG1 (106048262): V-type H+-transporting ATPase subunit a [K02154]
  ATP6V0C (106046339): V-type H+-transporting ATPase 16kDa proteolipid subunit [K02155]
  ATP6V0B (106049038): V-type H+-transporting ATPase 21kDa proteolipid subunit [K03661]
  106044527: V-type H+-transporting ATPase S1 subunit [K03662]
  LAMTOR3 (106048112): ragulator complex protein LAMTOR3 [K04370]
  CLTA (106046481): clathrin light chain A [K04644]
  CLTB (106032692): clathrin light chain B [K04645]
  CLTCL1 (106031275): clathrin heavy chain [K04646]
  CLTC (106046852): clathrin heavy chain [K04646]
  MCOLN1 (106049455): mucolipin 1 [K04992]
  MCOLN2 (106034106): mucolipin 2 [K04993]
  MCOLN3 (106034096): mucolipin 3 [K04994]
  CLCN7 (106033363): H(+)\/Cl(-) exchange transporter 7 [K05016]
  TLR3 (106035151): toll-like receptor 3 [K05401]
  TLR7 (106042570): toll-like receptor 7 [K05404]
  ABCA2 (106037101): ATP-binding cassette, subfamily A (ABC1), member 2 [K05642]
  ABCA5 (106034778): ATP-binding cassette, subfamily A (ABC1), member 5 [K05648]
  ABCB9 (106031160): ATP-binding cassette, subfamily B (MDR/TAP), member 9 [K05656]
  PLA2G15 (106043069): lysosomal phospholipase A and acyltransferase [K06129; EC 3.1.1.5]
  CD63 (136788018): CD63 antigen [K06497]
  LAMP2 (106038540): lysosome-associated membrane glycoprotein 2 isoform X1 [K06528]
  LAMP1 (106046443): lysosome-associated membrane glycoprotein 1 [K06528]
  CD164 (106032599): sialomucin core protein 24 isoform X1 [K06546]
  LAMP3 (106032046): lysosome-associated membrane glycoprotein 3 [K06562]
  IGF2R (106039512): cation-independent mannose-6-phosphate receptor isoform X2 [K06564]
  MTOR (106040228): serine/threonine-protein kinase mTOR isoform X3 [K07203; EC 2.7.11.1]
  RPTOR (106046774): regulatory-associated protein of mTOR isoform X2 [K07204]
  RAB7A (106037999): ras-related protein Rab-7a [K07897; EC 3.6.5.2]
  ARL8B (106036752): ADP-ribosylation factor-like protein 8 [K07955]
  ARL8A (106046183): ADP-ribosylation factor-like protein 8 [K07955]
  SLC2A6 (106044110): MFS transporter, SP family, solute carrier family 2 (facilitated glucose transporter), member 6 [K08144]
  GNPTAB (106031028): N-acetylglucosamine-1-phosphotransferase subunits alpha/beta isoform X3 [K08239; EC 2.7.8.17]
  MLST8 (106046009): target of rapamycin complex subunit LST8 [K08266]
  BLOC1S4 (106036019): biogenesis of lysosome-related organelles complex 1 subunit 4 [K08366]
  STX17 (106035987): syntaxin 17 [K08491]
  SNAP29 (106031432): synaptosomal-associated protein 29 [K08509]
  VAMP7 (106047491): vesicle-associated membrane protein 7 [K08515]
  CTSZ (106040695): cathepsin Z [K08568; EC 3.4.18.1]
  MITF (106035462): microphthalmia-associated transcription factor [K09455]
  GNPTG (106046057): N-acetylglucosamine-1-phosphate transferase, gamma subunit [K10087]
  M6PR (106048084): cation-dependent mannose-6-phosphate receptor [K10089]
  HGSNAT (106035184): heparan-alpha-glucosaminide N-acetyltransferase isoform X1 [K10532; EC 2.3.1.78]
  TELO2 (106046321): telomere length regulation protein TEL2 homolog isoform X1 [K11137]
  AP2A2 (106045021): AP-2 complex subunit alpha [K11824]
  AP2B1 (106041400): AP-2 complex subunit beta-1 [K11825]
  AP2M1 (106049393): AP-2 complex subunit mu-1 [K11826]
  AP2S1 (125181442): AP-2 complex subunit sigma-1 [K11827]
  SLC17A5 (106030362): MFS transporter, ACS family, solute carrier family 17 (sodium-dependent inorganic phosphate cotransporter), member 5 [K12301]
  ENTPD4 (106049706): ectonucleoside triphosphate diphosphohydrolase 4 isoform X1 [K12305; EC 3.6.1.6]
  MFSD8 (106042449): MFS transporter, DHA1 family, ceroid-lipofuscinosis neuronal protein 7 [K12307]
  GLB1 (106041811): beta-galactosidase isoform X3 [K12309; EC 3.2.1.23]
  CTBS (106034062): di-N-acetylchitobiase [K12310; EC 3.2.1.-]
  106033539: lysosomal alpha-glucosidase-like isoform X2 [K12316; EC 3.2.1.20]
  GAA (106046740): lysosomal alpha-glucosidase [K12316; EC 3.2.1.20]
  SLC11A1 (125179886): natural resistance-associated macrophage protein 1 [K12347]
  ASAH1 (106035211): acid ceramidase [K12348; EC 3.5.1.23]
  SMPD1 (125180863): sphingomyelin phosphodiesterase [K12350; EC 3.1.4.12]
  CLN6 (106043682): ceroid-lipofuscinosis neuronal protein 6 [K12359]
  CLN8 (106030456): ceroid-lipofuscinosis neuronal protein 8 [K12360]
  HEXB (106042921): beta-hexosaminidase subunit beta [K12373; EC 3.2.1.52]
  HEXA (106044224): beta-hexosaminidase subunit alpha [K12373; EC 3.2.1.52]
  ARSG (106034603): arylsulfatase G [K12381; EC 3.1.6.-]
  106030828: prosaposin isoform X2 [K12382]
  106031701: prosaposin-like [K12382]
  GM2A (106032694): ganglioside GM2 activator [K12383]
  SCARB2 (106043946): lysosome membrane protein 2 [K12384]
  NPC1 (106037588): Niemann-Pick C1 protein [K12385]
  CTNS (106045783): cystinosin [K12386]
  LAPTM4B (106035317): lysosomal-associated transmembrane protein [K12387]
  LAPTM5 (106045144): lysosomal-associated transmembrane protein [K12387]
  LAPTM4A (106047376): lysosomal-associated transmembrane protein [K12387]
  SORT1 (125181145): sortilin [K12388]
  CLN5 (106043928): ceroid-lipofuscinosis neuronal protein 5 [K12390]
  AP1G1 (106046620): AP-1 complex subunit gamma-1 [K12391]
  AP1B1 (106045525): AP-1 complex subunit beta-1 [K12392]
  AP1M1 (106044975): AP-1 complex subunit mu [K12393]
  AP1M2 (136788280): AP-1 complex subunit mu [K12393]
  AP1S2 (106037827): AP-1 complex subunit sigma 1/2 [K12394]
  AP1S1 (125181509): AP-1 complex subunit sigma 1/2 [K12394]
  AP1S3 (106036213): AP-1 complex subunit sigma-3 [K12395]
  AP3D1 (106045678): AP-3 complex subunit delta [K12396]
  AP3B1 (106042109): AP-3 complex subunit beta [K12397]
  AP3B2 (106047438): AP-3 complex subunit beta [K12397]
  AP3M1 (106033083): AP-3 complex subunit mu [K12398]
  AP3M2 (106044400): AP-3 complex subunit mu [K12398]
  AP3S1 (106047871): AP-3 complex subunit sigma [K12399]
  AP3S2 (106048648): AP-3 complex subunit sigma [K12399]
  AP4E1 (106033786): AP-4 complex subunit epsilon-1 [K12400]
  AP4B1 (106041328): AP-4 complex subunit beta-1 [K12401]
  AP4S1 (106031733): AP-4 complex subunit sigma-1 [K12403]
  GGA3 (106034762): ADP-ribosylation factor-binding protein GGA [K12404]
  GGA1 (106035936): ADP-ribosylation factor-binding protein GGA [K12404]
  GGA2 (106046020): ADP-ribosylation factor-binding protein GGA [K12404]
  CTSA (106047180): lysosomal protective protein [K13289; EC 3.4.16.5]
  NPC2 (106038787): Niemann-Pick C2 protein [K13443]
  SUMF1 (106036715): formylglycine-generating enzyme isoform X1 [K13444; EC 1.8.3.7]
  TPCN2 (106040885): two pore calcium channel protein 2 [K14077]
  106032892: solute carrier family 36 (proton-coupled amino acid transporter) [K14209]
  SLC36A4 (106034191): solute carrier family 36 (proton-coupled amino acid transporter) [K14209]
  ACP5 (136788237): LOW QUALITY PROTEIN: tartrate-resistant acid phosphatase type 5 [K14379; EC 3.1.3.2]
  ACP2 (106043671): lysosomal acid phosphatase isoform X1 [K14410; EC 3.1.3.2]
  SLC15A4 (106031189): solute carrier family 15 (peptide/histidine transporter), member 3/4 [K14638]
  SLC38A9 (106035634): solute carrier family 38 (sodium-coupled neutral amino acid transporter), member 9 [K14995]
  SLC29A1 (106029747): solute carrier family 29 (equilibrative nucleoside transporter), member 1/2/3 [K15014]
  SLC29A3 (106030791): solute carrier family 29 (equilibrative nucleoside transporter), member 1/2/3 [K15014]
  TFEB (106045835): transcription factor EB [K15590]
  106047502: Ras-related GTP-binding protein A/B [K16185]
  RRAGD (106035407): Ras-related GTP-binding protein C/D [K16186]
  RRAGC (106038033): Ras-related GTP-binding protein C/D [K16186]
  LAMTOR5 (106048451): ragulator complex protein LAMTOR5 [K16344]
  BLOC1S2 (106049082): biogenesis of lysosome-related organelles complex 1 subunit 2 [K16750]
  TPCN1 (106031372): two pore calcium channel protein 1 [K16896]
  VPS26A (106030926): vacuolar protein sorting-associated protein 26A/B [K18466]
  VPS26B (106040604): vacuolar protein sorting-associated protein 26A/B [K18466]
  VPS29 (106031411): vacuolar protein sorting-associated protein 29 [K18467]
  VPS35 (106039606): vacuolar protein sorting-associated protein 35 [K18468]
  AP5M1 (106044056): AP-5 complex subunit mu-1 [K19023]
  AP5Z1 (106032072): AP-5 complex subunit zeta-1 isoform X1 [K19025]
  SPG11 (106043667): spatacsin [K19026]
  ZFYVE26 (106031678): zinc finger FYVE domain-containing protein 26 [K19027]
  LITAF (106041216): lipopolysaccharide-induced tumor necrosis factor-alpha factor [K19363]
  VPS13C (106033750): vacuolar protein sorting-associated protein 13A/C [K19525]
  VPS13A (106049822): vacuolar protein sorting-associated protein 13A/C [K19525]
  OSBPL1A (106037584): oxysterol-binding protein-related protein 1/2 [K20174]
  OSBPL2 (106040811): oxysterol-binding protein-related protein 1/2 [K20174]
  VPS11 (106039840): vacuolar protein sorting-associated protein 11 [K20179]
  VPS16 (106043185): vacuolar protein sorting-associated protein 16 [K20180]
  VPS18 (106043247): vacuolar protein sorting-associated protein 18 [K20181]
  VPS33A (106031412): vacuolar protein sorting-associated protein 33A [K20182]
  VPS39 (106042940): Vam6/Vps39-like protein vacuolar protein sorting-associated protein 39 [K20183]
  VPS41 (106042875): vacuolar protein sorting-associated protein 41 [K20184]
  BLOC1S1 (136788020): biogenesis of lysosome-related organelles complex 1 subunit 1 [K20185]
  BLOC1S5 (106034870): biogenesis of lysosome-related organelles complex 1 subunit 5 [K20187]
  BLOC1S6 (106033609): biogenesis of lysosome-related organelles complex 1 subunit 6 [K20188]
  DTNBP1 (106041698): dysbindin [K20189]
  LAMTOR1 (125180870): ragulator complex protein LAMTOR1 [K20397]
  LAMTOR2 (136788162): ragulator complex protein LAMTOR2 [K20398]
  DEPTOR (106038487): DEP domain-containing mTOR-interacting protein [K20402]
  106040774: DEP domain-containing mTOR-interacting protein [K20402]
  TTI1 (106047133): TELO2-interacting protein 1 homolog isoform X1 [K20403]
  OSBP (106048285): oxysterol-binding protein 1 [K20456]
  OSBPL6 (106030036): oxysterol-binding protein-related protein 3/6/7 [K20463]
  OSBPL3 (106030219): oxysterol-binding protein-related protein 3/6/7 [K20463]
  OSBPL7 (125180477): oxysterol-binding protein-related protein 3/6/7 [K20463]
  OSBPL5 (106042602): oxysterol-binding protein-related protein 5 [K20464]
  KXD1 (106047945): KxDL motif-containing protein 1 [K20818]
  BORCS5 (106030866): BLOC-1 related complex subunit 5 [K20819]
  125180298: BLOC-1 related complex subunit 6 [K20820]
  BORCS7 (106031837): BLOC-1 related complex subunit 7 [K20821]
  BORCS8 (106047933): BLOC-1 related complex subunit 8 [K20822]
  SLC11A2 (106048713): natural resistance-associated macrophage protein 2 [K21398]
  FIG4 (106032594): phosphatidylinositol 3,5-bisphosphate 5-phosphatase [K22913; EC 3.1.3.-]
  PLEKHM1 (106046906): pleckstrin homology domain-containing family M member 1 [K23282]
  OSTM1 (106032540): osteopetrosis-associated transmembrane protein 1 (chloride channel 7 beta subunit) [K23863]
  DMXL2 (106033652): rabconnectin-3a [K24155]
  DMXL1 (106048364): rabconnectin-3a [K24155]
  ROGDI (106041170): protein rogdi [K24628]
  WDR7 (106044914): rabconnectin-3b [K24738]
  TMEM175 (106040452): TMEM175 potassium channel family protein [K24915]
  NCOA7 (106032477): nuclear receptor coactivator 7 [K25442]
  LYSET (106036467): lysosomal enzyme trafficking factor [K26747]
  GPR155 (106030009): lysosomal cholesterol signaling protein [K28455]

The pathway described above: Lysosome - Anser cygnoides (swan goose)
KEGG pathway acyg04142
Class: Cellular Processes > Transport and catabolism
